# Other glycan degradation - Atta cephalotes (leaf cutting ant)
KEGG pathway acep00511
Organism: Atta cephalotes (leaf cutting ant) (Eukaryotes > Animals > Insects > Hymenoptera)
Derived from the reference map by orthology, which does not show that the pathway is active here.
Class: Metabolism > Glycan biosynthesis and metabolism

[Genes]
  105622732: beta-galactosidase [K12309; EC 3.2.1.23]
  Hexo1 (105617404): chitooligosaccharidolytic beta-N-acetylglucosaminidase [K12373; EC 3.2.1.52]
  105617872: beta-hexosaminidase subunit beta-like [K12373; EC 3.2.1.52]
  105626673: hexosaminidase D-like [K14459; EC 3.2.1.52]
  105623796: hexosaminidase D-like [K14459; EC 3.2.1.52]
  fdl (105617395): probable beta-hexosaminidase fdl [K20730; EC 3.2.1.52]
  alpha-Man-IIb (105622121): alpha-mannosidase 2 [K01191; EC 3.2.1.24]
  LManII (105622460): LOW QUALITY PROTEIN: lysosomal alpha-mannosidase [K12311; EC 3.2.1.24]
  beta-Man (105617632): beta-mannosidase [K01192; EC 3.2.1.25]
  ENGase (105619374): uncharacterized protein LOC105619374 [K01227; EC 3.2.1.96]
  105622858: alpha-L-fucosidase-like [K01206; EC 3.2.1.51]
  105622859: alpha-L-fucosidase-like [K01206; EC 3.2.1.51]
  105621106: N(4)-(Beta-N-acetylglucosaminyl)-L-asparaginase- like [K01444; EC 3.5.1.26]
  105625616: glucosylceramidase-like [K01201; EC 3.2.1.45]
  105627752: glucosylceramidase-like [K01201; EC 3.2.1.45]
